L-proline degradation I in Ectocarpus crouaniorum
Subsystem of 16bestgem Ectocarpus crouaniorum 2c MALE, a genome-scale metabolic model of Ectocarpus crouaniorum. It holds 3 reactions and 3 genes.

1. RXN-14903
   an electron-transfer quinone + L-proline -> H+ + (S)-1-pyrroline-5-carboxylate + an electron-transfer quinol  (cytosol)
   Genes: E_crouaniorum_2c_M_contig47_13355_1

2. L-glutamate 5-semialdehyde dehydratase (spontaneous) (SPONTPRO-RXN)
   H+ + H2O + (S)-1-pyrroline-5-carboxylate <-> L-glutamate-5-semialdehyde  (cytosol)

3. L-Glutamate 5-semialdehyde:NAD+ oxidoreductase (RXN-14116)
   L-glutamate-5-semialdehyde + H2O + NAD+ -> L-glutamate + NADH + 2 H+  (cytosol)
   Genes: (E_crouaniorum_2c_M_contig30_9572_1) or (E_crouaniorum_2c_M_contig12_2088_1)